A KEGG organism pathway
Organism: Pseudomyrmex gracilis (graceful twig ant) (Eukaryotes > Animals > Insects > Hymenoptera)
Projected from a reference pathway through KEGG orthologs, so not all of it need apply to this organism.

[Interactions and regulation (reference wiring, genes placed by orthology)]
* 109855144 [CTNNB1] is linked to alpha-Cat (relation type not given).
* Src64B activates Fak.
* mys/109855970 [ITGB1] activates Ilk.
* Ilk phosphorylates Pax.
* Pax activates Arp1/109852450 [ACTB_G1].
* Pi3K21B/Pi3K92E activates 109859709 [CDC42]/109859949 [CDC42].
* 109859709 [CDC42]/109859949 [CDC42] activates 109863773 [WASL].
* 109863773 [WASL] activates Arp2 group (Arp2, Arp3, Arpc5, Arpc4, Arpc3A, Arpc1, Arpc2).
* Arp2 group activates Arp1/109852450 [ACTB_G1].
* Crk activates mbc.
* mbc activates Mtl/Rac1/109854792 [RAC1].
* Ced-12 activates mbc.
* Rho1 activates Arp1/109852450 [ACTB_G1].
* Vinc activates Arp1/109852450 [ACTB_G1].

[Genes]
* Pi3K92E (109855345): phosphatidylinositol 4,5-bisphosphate 3-kinase catalytic subunit delta isoform [K00922; EC 2.7.1.153]
* shi (109860000): dynamin isoform X1 [K01528; EC 3.6.5.5]
* 109855144: catenin beta 1 [K02105]
* Pi3K21B (109854747): phosphoinositide-3-kinase regulatory subunit alpha/beta/delta [K02649]
* 109854792: ras-like GTP-binding protein RhoL isoform X1 [K04392]
* Mtl (109860501): ras-related C3 botulinum toxin substrate 1 [K04392]
* Rac1 (109860537): ras-related protein Rac1 [K04392]
* 109859709: cdc42 homolog isoform X1 [K04393]
* 109859949: cdc42 homolog [K04393]
* Crk (109855779): C-crk adapter molecule crk [K04438]
* Rho1 (109856895): ras-like GTP-binding protein Rho1 isoform X1 [K04513]
* Chc (109854635): clathrin heavy chain [K04646]
* Cbl (109856980): E3 ubiquitin-protein ligase CBL [K04707; EC 2.3.2.27]
* alpha-Cat (109856360): catenin alpha [K05691]
* 109852450: actin-5, muscle-specific isoform X1 [K05692]
* Arp1 (109859067): actin-5C [K05692]
* Vinc (109857525): vinculin isoform X1 [K05700]
* Src64B (109856027): tyrosine-protein kinase Src64B isoform X1 [K05704; EC 2.7.10.2]
* 109855970: integrin beta-PS-like [K05719]
* mys (109862663): integrin beta-PS isoform X1 [K05719]
* Fak (109858447): focal adhesion kinase 1 isoform X1 [K05725; EC 2.7.10.2]
* Arpc5 (109856495): actin related protein 2/3 complex, subunit 5 [K05754]
* Arpc4 (109864190): actin related protein 2/3 complex, subunit 4 [K05755]
* Arpc3A (109863271): actin related protein 2/3 complex, subunit 3 [K05756]
* Arpc1 (109854727): actin related protein 2/3 complex, subunit 1A/1B [K05757]
* Arpc2 (109856433): actin related protein 2/3 complex, subunit 2 [K05758]
* Pax (109861794): paxillin [K05760]
* Ilk (109857075): integrin-linked protein kinase homolog pat-4 [K06272; EC 2.7.11.1]
* Shc (109856287): SHC-transforming protein 1 [K06279]
* Ced-12 (109862731): engulfment and cell motility protein 1 [K12366]
* 109856472: caveolin 3 [K12959]
* mbc (109854548): dedicator of cytokinesis protein 1 [K13708]
* PolZ2 (109860336): mitotic spindle assembly checkpoint protein MAD2B [K13728]
* Septin2 (109860591): septin-2 [K16939]
* Septin1 (109860328): septin-1 [K16942]
* Arp2 (109858945): actin-related protein 2 isoform X1 [K17260]
* Arp3 (109863823): actin-related protein 3 [K18584]
* 109863773: neural Wiskott-Aldrich syndrome protein [K23612]

Name of this pathway: Bacterial invasion of epithelial cells - Pseudomyrmex gracilis (graceful twig ant)
KEGG pathway pgc05100
Class: Human Diseases > Infectious disease: bacterial
